Organism: Halomonas lysinitropha. Proteins placed by automatic annotation (unreviewed entries).

Sub-pathway: glutaryl-CoA from L-lysine
Step 6 of 6: dihydrolipoyllysine-residue succinyltransferase (EC 2.3.1.61). Genes: sucB (HALO32_03022, A0A5K1I9F5)
  N(6)-[(R)-dihydrolipoyl]-L-lysyl-[protein] + succinyl-CoA = N(6)-[(R)-S(8)-succinyldihydrolipoyl]-L-lysyl-[protein] + CoA [RHEA:15213]

Pathway: L-lysine degradation via saccharopine pathway (amino-acid degradation) in Halomonas lysinitropha.
